Pathway: beta-Alanine metabolism - Polyergus mexicanus
KEGG pathway pmec00410
Organism: Polyergus mexicanus (Eukaryotes > Animals > Insects > Hymenoptera)
Derived from the reference map by orthology, which does not show that the pathway is active here.
Class: Metabolism > Metabolism of other amino acids

## Malonate semialdehyde pathway, propanoyl-CoA => acetyl-CoA (module M00013, complete in this genome)
1. Propanoyl-CoA <=> Propenoyl-CoA. Electron-transferring flavoprotein + Propanoyl-CoA <=> Reduced electron-transferring flavoprotein + Propenoyl-CoA (R04432, EC 1.3.8.1). Catalysed by butyryl-CoA dehydrogenase: Arc42 (138938544). Alternatively: Propanoyl-CoA + Oxygen <=> Propenoyl-CoA + Hydrogen peroxide (R12356, EC 1.3.3.6). Catalysed by acyl-CoA oxidase: 138934365, 138938864.
2. Propenoyl-CoA <=> 3-Hydroxypropionyl-CoA. 3-Hydroxypropionyl-CoA <=> Propenoyl-CoA + H2O (R03045, EC 4.2.1.17). Catalysed by enoyl-CoA hydratase: Echs1 (138936083); enoyl-CoA hydratase / long-chain 3-hydroxyacyl-CoA dehydrogenase: Mtpalpha (138931874).
3. 3-Hydroxypropionyl-CoA <=> 3-Hydroxypropanoate. 3-Hydroxypropanoate + CoA <=> 3-Hydroxypropionyl-CoA + H2O (R03158, EC 3.1.2.4). Catalysed by 3-hydroxyisobutyryl-CoA hydrolase: Hibch (138931960).
4. 3-Hydroxypropanoate <=> 3-Oxopropanoate. 3-Hydroxypropanoate + NAD+ <=> 3-Oxopropanoate + NADH + H+ (R01608, EC 1.1.1.59). Catalysed by 3-hydroxyisobutyrate/3-hydroxypropionate dehydrogenase: 138943929.
5. 3-Oxopropanoate => Acetyl-CoA. 3-Oxopropanoate + CoA + NAD+ <=> Acetyl-CoA + CO2 + NADH + H+ (R00705, EC 1.2.1.18, 1.2.1.27). Catalysed by malonate-semialdehyde dehydrogenase (acetylating) / methylmalonate-semialdehyde dehydrogenase: 138939957. Alternatively: 3-Oxopropanoate + CoA + NADP+ <=> Acetyl-CoA + CO2 + NADPH + H+ (R00706, EC 1.2.1.18). Catalysed by malonate-semialdehyde dehydrogenase (acetylating) / methylmalonate-semialdehyde dehydrogenase: 138939957.

## Pyrimidine degradation, uracil => beta-alanine, thymine => 3-aminoisobutanoate (module M00046, complete in this genome)
1. Uracil <=> 5,6-Dihydrouracil. 5,6-Dihydrouracil + NADP+ <=> Uracil + NADPH + H+ (R00978, EC 1.3.1.2). Catalysed by dihydropyrimidine dehydrogenase (NADP+): Su(r) (138932411).
2. 5,6-Dihydrouracil <=> 3-Ureidopropionate. 5,6-Dihydrouracil + H2O <=> 3-Ureidopropionate (R02269, EC 3.5.2.2). Catalysed by dihydropyrimidinase: Crmp (138938532).
3. 3-Ureidopropionate <=> beta-Alanine. 3-Ureidopropionate + H2O <=> beta-Alanine + CO2 + Ammonia (R00905, EC 3.5.1.6). Catalysed by beta-ureidopropionase: Pyd3 (138933546).
4. New starting compound: Thymine => (R)-5,6-Dihydrothymine. (R)-5,6-Dihydrothymine + NADP+ <=> Thymine + NADPH + H+ (R01415, EC 1.3.1.2). Catalysed by dihydropyrimidine dehydrogenase (NADP+): Su(r).
5. (R)-5,6-Dihydrothymine => (R)-3-Ureidoisobutyrate. (R)-5,6-Dihydrothymine + H2O <=> (R)-3-Ureidoisobutyrate (R03055, EC 3.5.2.2). Catalysed by dihydropyrimidinase: Crmp.
6. (R)-3-Ureidoisobutyrate => (R)-3-Amino-2-methylpropanoate. (R)-3-Ureidoisobutyrate + H2O <=> (R)-3-Amino-2-methylpropanoate + CO2 + Ammonia (R04666, EC 3.5.1.6). Catalysed by beta-ureidopropionase: Pyd3.

## Further reactions
* beta-Alanine <=> 3-Oxopropanoate. beta-Alanine + 2-Oxoglutarate <=> 3-Oxopropanoate + L-Glutamate (R00908, EC 2.6.1.19). Catalysed by 4-aminobutyrate aminotransferase / (S)-3-amino-2-methylpropionate transaminase: 138938622, 138938710.
* Carnosine => beta-Alanine + L-Histidine. Carnosine + H2O <=> beta-Alanine + L-Histidine (R01166, EC 3.4.13.18). Catalysed by cytosolic nonspecific dipeptidase: Cndp2 (138942709).
* L-Aspartate => beta-Alanine. L-Aspartate <=> beta-Alanine + CO2 (R00489, EC 4.1.1.11, 4.1.1.15). Catalysed by glutamate decarboxylase: Gad1 (138932419); sulfinoalanine decarboxylase / aspartate 1-decarboxylase: 138934534, Black (138945159).
* Malonyl-CoA => Acetyl-CoA. Malonyl-CoA <=> Acetyl-CoA + CO2 (R00233, EC 4.1.1.9). Catalysed by malonyl-CoA decarboxylase: 138944413.
* Spermine => Spermidine + 3-Aminopropanal. Spermine + Oxygen + H2O <=> Spermidine + 3-Aminopropanal + Hydrogen peroxide (R09076, EC 1.5.3.16). Catalysed by spermine oxidase: 138936583, 138937961.
* 3-Aminopropanal => beta-Alanine. 3-Aminopropanal + NAD+ + H2O <=> beta-Alanine + NADH + H+ (R00904, EC 1.2.1.3). Catalysed by aldehyde dehydrogenase (NAD+): 138933030, Aldh (138940647); aldehyde dehydrogenase family 7 member A1: Aldh7a1 (138943304).
* 4-Aminobutyraldehyde => 4-Aminobutanoate. 4-Aminobutyraldehyde + NAD+ + H2O <=> 4-Aminobutanoate + NADH + H+ (R02549, EC 1.2.1.3). Catalysed by aldehyde dehydrogenase (NAD+): 138933030, Aldh; aldehyde dehydrogenase family 7 member A1: Aldh7a1.

## Other genes on the map
* Aldh-iii (138936850)

## Modules complete in this genome
* Pyrimidine degradation, uracil => beta-alanine, thymine => 3-aminoisobutanoate (M00046)
* Malonate semialdehyde pathway, propanoyl-CoA => acetyl-CoA (M00013)
